# A0A8I6AVX1
Organism: Rattus norvegicus (translated from human by orthology)
Modification: phosphorylation
Evidence: text mining, prediction, high-throughput screens or automatic expansion of pathway diagrams; not curated as such by hand; the effect may be indirect

Proteins and sites reported downstream:
Nos1: Ser1412 [REACH; PMID 29249810]